AGORA2 Peptostreptococcus anaerobius 653 L: Glutamate metabolism
Organism: Peptostreptococcus anaerobius 653 L
9 reactions and 9 genes.
Reactions are grouped by the subsystem they have in other AGORA2 strains.

1. glutamate racemase (GLUR), EC 5.1.1.3
   D-Glutamate ⇌ L-glutamate  (cytoplasm)
   Genes: 596329.3.246.peg

2. L-Alanine Transaminase (ALATA_L), EC 2.6.1.2
   2-Oxoglutarate + L-alanine ⇌ L-glutamate + Pyruvate  (cytoplasm)

3. ATP:L-glutamate 1-phosphotransferase (G1PT)
   ATP + L-glutamate + proton ⇌ ADP + L-Glutamyl 1-phosphate  (cytoplasm)
   Genes: HMPREF0631_RS03885 or HMPREF0631_RS03885 [WP_002843585.1]

4. Glutamine Synthetase (GLNS), EC 6.3.1.2
   ATP + L-glutamate + Ammonium → ADP + L-glutamine + proton + hydrogenphosphate  (cytoplasm)
   Genes: 596329.3.1322_20.peg

5. L-Glutamate:NADP+ oxidoreductase (transaminating) (GLUOX), EC 1.4.1.13
   2 L-glutamate + Nicotinamide adenine dinucleotide phosphate ⇌ 2-Oxoglutarate + L-glutamine + proton + Nicotinamide adenine dinucleotide phosphate - reduced  (cytoplasm)
   Genes: gltA [HMPREF0631_RS07985] and unknown gene

6. glutamate dehydrogenase (NADP) (GLUDy), EC 1.4.1.4
   L-glutamate + Water + Nicotinamide adenine dinucleotide phosphate ⇌ 2-Oxoglutarate + proton + Nicotinamide adenine dinucleotide phosphate - reduced + Ammonium  (cytoplasm)
   Genes: 596329.3.1088_2.peg

7. glutamate synthase (NADH2) (GLUSx), EC 1.4.1.13
   2-Oxoglutarate + L-glutamine + proton + Nicotinamide adenine dinucleotide - reduced → 2 L-glutamate + Nicotinamide adenine dinucleotide  (cytoplasm)
   Genes: 596329.3.1532_1.peg or 596329.3.1737_2.peg

8. Glutamate Decarboxylase (GLUDC), EC 4.1.1.15
   L-glutamate + proton → 4-Aminobutanoate + Carbon dioxide  (cytoplasm)
   Genes: HMPREF0631_RS03345

9. glutamate dehydrogenase (NAD) (GLUDxi), EC 1.4.1.4
   L-glutamate + Water + Nicotinamide adenine dinucleotide → 2-Oxoglutarate + proton + Nicotinamide adenine dinucleotide - reduced + Ammonium  (cytoplasm)
   Genes: 596329.3.1088_6.peg